Galactose metabolism in Kluyvera georgiana ATCC 51603

Class: Carbohydrate metabolism. Proteins placed by automatic annotation (unreviewed entries).

Member: galactokinase (EC 2.7.1.6). Genes: galK (M989_04096, A0A1B7JGR5)
  alpha-D-galactose + ATP = alpha-D-galactose 1-phosphate + ADP + H(+) [RHEA:13553]
Member: UDP-glucose--hexose-1-phosphate uridylyltransferase (EC 2.7.7.12). Genes: M989_04097 (A0A1B7JG85)
  alpha-D-galactose 1-phosphate + UDP-alpha-D-glucose = alpha-D-glucose 1-phosphate + UDP-alpha-D-galactose [RHEA:13989]
Member: UDP-glucose 4-epimerase (EC 5.1.3.2). Genes: M989_04098 (A0A1B7JG36), M989_01719 (A0A1B7K1S8)
  UDP-alpha-D-glucose = UDP-alpha-D-galactose [RHEA:22168]
